AGORA2 Ruminococcus callidus ATCC 2776001: Vitamin B2 metabolism
Organism: Ruminococcus callidus ATCC 2776001
9 reactions and 7 genes.

1. 3,4-Dihydroxy-2-butanone-4-phosphate synthase, EC 4.1.99.12
   D-ribulose 5-phosphate(2-) -> 3,4-dihydroxy-2-butanone 4-phosphate + Formate + H+  (cytosol)
   Genes: g.215865.CDS.2576 and g.215865.CDS.2576

2. riboflavin synthase, EC 2.5.1.9
   4-(1-D-Ribitylamino)-5-aminouracil + 3,4-dihydroxy-2-butanone 4-phosphate -> 6,7-Dimethyl-8-(1-D-ribityl)lumazine + 2 H2O + phosphate  (cytosol)
   Genes: g.215865.CDS.2293

3. riboflavin synthase, EC 2.5.1.9
   2 6,7-Dimethyl-8-(1-D-ribityl)lumazine -> 4-(1-D-Ribitylamino)-5-aminouracil + Riboflavin  (cytosol)
   Genes: g.215865.CDS.2791

4. Riboflavin Kinase, EC 2.7.1.26
   ATP + Riboflavin -> ADP + FMN + H+  (cytosol)
   Genes: g.215865.CDS.2580 and g.215865.CDS.2580

5. FMN Adenylyltransferase, EC 2.7.7.2
   ATP + FMN + H+ -> FAD + Diphosphate  (cytosol)
   Genes: g.215865.CDS.2580 and g.215865.CDS.2580

6. GTP cyclohydrolase II, EC 3.5.4.25
   GTP + 3 H2O -> 2,5-Diamino-6-hydroxy-4-(5-phosphoribosylamino)-pyrimidine + Formate + 2 H+ + Diphosphate  (cytosol)
   Genes: g.215865.CDS.2576

7. diaminohydroxyphosphoribosylaminopyrimidine deaminase, EC 3.5.4.26
   2,5-Diamino-6-hydroxy-4-(5-phosphoribosylamino)-pyrimidine + H2O + H+ -> 5-Amino-6-(5-phosphoribosylamino)uracil + Ammonium  (cytosol)
   Genes: g.215865.CDS.2229 and g.215865.CDS.2229

8. 5-amino-6-(5-phosphoribosylamino)uracil reductase, EC 1.1.1.193
   5-Amino-6-(5-phosphoribosylamino)uracil + H+ + NADPH -> 5-Amino-6-(5-phosphoribitylamino)uracil + NADP+  (cytosol)
   Genes: g.215865.CDS.2229 or g.215865.CDS.2229

9. GTP diphosphokinase, EC 2.7.6.5
   ATP + GTP -> AMP + Guanosine 3-diphosphate 5-triphosphate + H+  (cytosol)
   Genes: g.215865.CDS.1115 or g.215865.CDS.796